Ttll8
Organism: Rattus norvegicus (translated from human by orthology)
Evidence: text mining, prediction, high-throughput screens or automatic expansion of pathway diagrams; not curated as such by hand
Identifier: A0A0G2K2F9

Text-mined or predicted regulation:
- Transcription factors without a cited paper, each regulates transcription of Ttll8: A0A8I5ZMQ8, Egr1, Esr1, Foxa1, Mitf, Tfap2c [PAZAR, DoRothEA confidence D]; Mbd2 [ReMap, DoRothEA confidence D]